Organism: Oryza sativa Kitaake
Source: MapMan bin assignment (PLAZA 5.0)

Genes assigned to this bin (1):
- OsKitaake10g148400

MapMan bin: Protein biosynthesis > organelle machinery > mitochondrial ribosome > small ribosomal subunit proteome > component mtRPS18
Identifier: 17.7.1.2.16
Parent bin: Protein biosynthesis > organelle machinery > mitochondrial ribosome > small ribosomal subunit proteome
